# Carbapenem biosynthesis - Pandoraea pnomenusa RB38
KEGG pathway ppno00332
Organism: Pandoraea pnomenusa RB38 (Prokaryotes > Bacteria > Betaproteobacteria > Pandoraea)
Derived from the reference map by orthology, which does not show that the pathway is active here.
Class: Metabolism > Biosynthesis of other secondary metabolites

[Reactions]
  L-Glutamate => L-Glutamyl 5-phosphate. ATP + L-Glutamate <=> ADP + L-Glutamyl 5-phosphate (R00239, EC 2.7.2.11). Catalysed by glutamate 5-kinase: DA70_19145.
  L-Glutamyl 5-phosphate => L-Glutamate 5-semialdehyde. L-Glutamate 5-semialdehyde + Orthophosphate + NADP+ <=> L-Glutamyl 5-phosphate + NADPH + H+ (R03313, EC 1.2.1.41). Catalysed by glutamate-5-semialdehyde dehydrogenase: DA70_19420.
